CMP-3-deoxy-D-manno-octulosonate biosynthesis in Aureimonas fodinaquatilis

Class: Nucleotide-sugar biosynthesis. Proteins placed by automatic annotation (unreviewed entries).

Sub-pathway: CMP-3-deoxy-D-manno-octulosonate from 3-deoxy-D-manno-octulosonate and CTP
Step 1 of 1: 3-deoxy-manno-octulosonate cytidylyltransferase (EC 2.7.7.38). Genes: kdsB (FPY71_04375, A0A5B0E4I8)
  3-deoxy-alpha-D-manno-oct-2-ulosonate + CTP = CMP-3-deoxy-beta-D-manno-octulosonate + diphosphate [RHEA:23448]
